# Purine metabolism - Campylobacter vulpis
KEGG pathway cvu00230
Organism: Campylobacter vulpis (Prokaryotes > Bacteria > Campylobacterota > Campylobacter)
Projected from a reference pathway through KEGG orthologs, so not all of it need apply to this organism.
Only part of this genome's gene assignments is listed here.
Class: Metabolism > Nucleotide metabolism

## Guanine ribonucleotide biosynthesis, IMP => GDP,GTP (module M00050, complete in this genome)
1. IMP => Xanthosine 5'-phosphate. IMP + NAD+ + H2O <=> Xanthosine 5'-phosphate + NADH + H+ (R01130, EC 1.1.1.205). Catalysed by IMP dehydrogenase: guaB (CVULP_1236).
2. Xanthosine 5'-phosphate => GMP. ATP + Xanthosine 5'-phosphate + Ammonia <=> AMP + Diphosphate + GMP (R01230, EC 6.3.5.2). Catalysed by GMP synthase (glutamine-hydrolysing): guaA (CVULP_0378). Alternatively: ATP + Xanthosine 5'-phosphate + L-Glutamine + H2O <=> AMP + Diphosphate + GMP + L-Glutamate (R01231, EC 6.3.5.2). Catalysed by GMP synthase (glutamine-hydrolysing): guaA.
3. GMP <=> GDP. ATP + GMP <=> ADP + GDP (R00332, EC 2.7.4.8). Catalysed by guanylate kinase: gmk (CVULP_0428).
4. GDP <=> GTP. ATP + GDP <=> ADP + GTP (R00330, EC 2.7.4.6). Catalysed by nucleoside-diphosphate kinase: ndk (CVULP_0546).

## Adenine ribonucleotide biosynthesis, IMP => ADP,ATP (module M00049, complete in this genome)
1. IMP => N6-(1,2-Dicarboxyethyl)-AMP. GTP + IMP + L-Aspartate <=> GDP + Orthophosphate + N6-(1,2-Dicarboxyethyl)-AMP (R01135, EC 6.3.4.4). Catalysed by adenylosuccinate synthase: purA (CVULP_0106).
2. N6-(1,2-Dicarboxyethyl)-AMP => AMP. N6-(1,2-Dicarboxyethyl)-AMP <=> Fumarate + AMP (R01083, EC 4.3.2.2). Catalysed by adenylosuccinate lyase: purB (CVULP_1646).
3. AMP <=> ADP. ATP + AMP <=> 2 ADP (R00127, EC 2.7.4.3). Catalysed by adenylate kinase: adk (CVULP_0755).
4. ADP <=> ATP. ATP + NDP <=> ADP + Nucleoside triphosphate (R00331, EC 2.7.4.6). Catalysed by nucleoside-diphosphate kinase: ndk.

## Deoxyribonucleotide biosynthesis, ADP/GDP/CDP/UDP => dATP/dGTP/dCTP/dUTP (module M00053, complete in this genome)
1. ADP => dADP. dADP + Thioredoxin disulfide + H2O <=> Thioredoxin + ADP (R02017, EC 1.17.4.1). Catalysed by ribonucleoside-diphosphate reductase alpha chain: nrdA (CVULP_1647); ribonucleoside-diphosphate reductase beta chain: nrdB (CVULP_0100).
2. dADP <=> dATP. ATP + dADP <=> ADP + dATP (R01137, EC 2.7.4.6). Catalysed by nucleoside-diphosphate kinase: ndk.
3. New starting compound: GDP => dGDP. dGDP + Thioredoxin disulfide + H2O <=> GDP + Thioredoxin (R02019, EC 1.17.4.1). Catalysed by ribonucleoside-diphosphate reductase alpha chain: nrdA; ribonucleoside-diphosphate reductase beta chain: nrdB.
4. dGDP <=> dGTP. ATP + dGDP <=> ADP + dGTP (R01857, EC 2.7.4.6). Catalysed by nucleoside-diphosphate kinase: ndk.
5. New starting compound: CDP => dCDP. dCDP + Thioredoxin disulfide + H2O <=> Thioredoxin + CDP (R02024, EC 1.17.4.1). Catalysed by ribonucleoside-diphosphate reductase alpha chain: nrdA; ribonucleoside-diphosphate reductase beta chain: nrdB.
6. dCDP => dCTP. ATP + dCDP <=> ADP + dCTP (R02326, EC 2.7.4.6). Catalysed by nucleoside-diphosphate kinase: ndk.
7. New starting compound: UDP => dUDP. dUDP + Thioredoxin disulfide + H2O <=> Thioredoxin + UDP (R02018, EC 1.17.4.1). Catalysed by ribonucleoside-diphosphate reductase alpha chain: nrdA; ribonucleoside-diphosphate reductase beta chain: nrdB.
8. dUDP => dUTP. ATP + dUDP <=> ADP + dUTP (R02331, EC 2.7.4.6). Catalysed by nucleoside-diphosphate kinase: ndk.

## De novo purine biosynthesis, PRPP + glutamine => IMP (module M00048, partly present)
1. 5-Phospho-alpha-D-ribose 1-diphosphate + L-Glutamine => 5-Phosphoribosylamine. 5-Phosphoribosylamine + Diphosphate + L-Glutamate <=> L-Glutamine + 5-Phospho-alpha-D-ribose 1-diphosphate + H2O (R01072, EC 2.4.2.14). Catalysed by amidophosphoribosyltransferase: purF (CVULP_0283).
2. 5-Phosphoribosylamine => 5'-Phosphoribosylglycinamide. ATP + 5-Phosphoribosylamine + Glycine <=> ADP + Orthophosphate + 5'-Phosphoribosylglycinamide (R04144, EC 6.3.4.13). Catalysed by phosphoribosylamine---glycine ligase: purD (CVULP_0616).
3. 5'-Phosphoribosylglycinamide => 5'-Phosphoribosyl-N-formylglycinamide. 10-Formyltetrahydrofolate + 5'-Phosphoribosylglycinamide <=> Tetrahydrofolate + 5'-Phosphoribosyl-N-formylglycinamide (R04325, EC 2.1.2.2). Catalysed by phosphoribosylglycinamide formyltransferase 1: purN (CVULP_1488).
4. 5'-Phosphoribosyl-N-formylglycinamide => 2-(Formamido)-N1-(5'-phosphoribosyl)acetamidine. ATP + 5'-Phosphoribosyl-N-formylglycinamide + L-Glutamine + H2O <=> ADP + Orthophosphate + 2-(Formamido)-N1-(5'-phosphoribosyl)acetamidine + L-Glutamate (R04463, EC 6.3.5.3). Catalysed by phosphoribosylformylglycinamidine synthase subunit PurS: purS (CVULP_1356); phosphoribosylformylglycinamidine synthase subunit PurQ / glutaminase: purQ (CVULP_1357); phosphoribosylformylglycinamidine synthase subunit PurL: purL (CVULP_0729).
5. 2-(Formamido)-N1-(5'-phosphoribosyl)acetamidine => Aminoimidazole ribotide. ATP + 2-(Formamido)-N1-(5'-phosphoribosyl)acetamidine <=> ADP + Orthophosphate + Aminoimidazole ribotide (R04208, EC 6.3.3.1). Catalysed by phosphoribosylformylglycinamidine cyclo-ligase: purM (CVULP_0196).
6. Aminoimidazole ribotide => 5-Carboxyamino-1-(5-phospho-D-ribosyl)imidazole. Reaction R07404.
7. 5-Carboxyamino-1-(5-phospho-D-ribosyl)imidazole <=> 1-(5-Phospho-D-ribosyl)-5-amino-4-imidazolecarboxylate (R07405, EC 5.4.99.18). Catalysed by 5-(carboxyamino)imidazole ribonucleotide mutase: purE2 (CVULP_0675).
8. 1-(5-Phospho-D-ribosyl)-5-amino-4-imidazolecarboxylate <=> 1-(5'-Phosphoribosyl)-5-amino-4-(N-succinocarboxamide)-imidazole. ATP + 1-(5-Phospho-D-ribosyl)-5-amino-4-imidazolecarboxylate + L-Aspartate <=> ADP + Orthophosphate + 1-(5'-Phosphoribosyl)-5-amino-4-(N-succinocarboxamide)-imidazole (R04591, EC 6.3.2.6). Catalysed by phosphoribosylaminoimidazole-succinocarboxamide synthase: purC (CVULP_1355).
9. 1-(5'-Phosphoribosyl)-5-amino-4-(N-succinocarboxamide)-imidazole <=> 1-(5'-Phosphoribosyl)-5-amino-4-imidazolecarboxamide. 1-(5'-Phosphoribosyl)-5-amino-4-(N-succinocarboxamide)-imidazole <=> Fumarate + 1-(5'-Phosphoribosyl)-5-amino-4-imidazolecarboxamide (R04559, EC 4.3.2.2). Catalysed by adenylosuccinate lyase: purB.
10. 1-(5'-Phosphoribosyl)-5-amino-4-imidazolecarboxamide => 1-(5'-Phosphoribosyl)-5-formamido-4-imidazolecarboxamide. 10-Formyltetrahydrofolate + 1-(5'-Phosphoribosyl)-5-amino-4-imidazolecarboxamide <=> Tetrahydrofolate + 1-(5'-Phosphoribosyl)-5-formamido-4-imidazolecarboxamide (R04560, EC 2.1.2.3). Catalysed by phosphoribosylaminoimidazolecarboxamide formyltransferase / IMP cyclohydrolase: purH (CVULP_0657).
11. 1-(5'-Phosphoribosyl)-5-formamido-4-imidazolecarboxamide <=> IMP. IMP + H2O <=> 1-(5'-Phosphoribosyl)-5-formamido-4-imidazolecarboxamide (R01127, EC 3.5.4.10). Catalysed by phosphoribosylaminoimidazolecarboxamide formyltransferase / IMP cyclohydrolase: purH.

## Further reactions
* IMP => Inosine. IMP + H2O <=> Inosine + Orthophosphate (R01126, EC 3.1.3.5). Catalysed by 5'/3'-nucleotidase: umpG (CVULP_1149).
* AMP => Adenosine. AMP + H2O <=> Adenosine + Orthophosphate (R00183, EC 3.1.3.5). Catalysed by 5'/3'-nucleotidase: umpG.
* GMP => Guanosine. GMP + H2O <=> Guanosine + Orthophosphate (R01227, EC 3.1.3.5). Catalysed by 5'/3'-nucleotidase: umpG.
* D-Ribose 5-phosphate => 5-Phospho-alpha-D-ribose 1-diphosphate. ATP + D-Ribose 5-phosphate <=> AMP + 5-Phospho-alpha-D-ribose 1-diphosphate (R01049, EC 2.7.6.1). Catalysed by ribose-phosphate pyrophosphokinase: prs (CVULP_1173).
* 1-(5'-Phosphoribosyl)-5-amino-4-imidazolecarboxamide <=> 5-Amino-4-imidazolecarboxyamide. 1-(5'-Phosphoribosyl)-5-amino-4-imidazolecarboxamide + Diphosphate <=> 5-Amino-4-imidazolecarboxyamide + 5-Phospho-alpha-D-ribose 1-diphosphate (R04378, EC 2.4.2.7). Catalysed by adenine phosphoribosyltransferase: apt (CVULP_1025).
* dAMP <=> dADP. ATP + dAMP <=> ADP + dADP (R01547, EC 2.7.4.3). Catalysed by adenylate kinase: adk.
* dAMP <=> Deoxyadenosine. dAMP + H2O <=> Deoxyadenosine + Orthophosphate (R02088, EC 3.1.3.5). Catalysed by 5'/3'-nucleotidase: umpG.
* AMP <=> Adenine. AMP + Diphosphate <=> Adenine + 5-Phospho-alpha-D-ribose 1-diphosphate (R00190, EC 2.4.2.7). Catalysed by adenine phosphoribosyltransferase: apt.
* Xanthosine 5'-phosphate => Xanthosine. Xanthosine 5'-phosphate + H2O <=> Xanthosine + Orthophosphate (R02719, EC 3.1.3.5). Catalysed by 5'/3'-nucleotidase: umpG.
* dGMP <=> Deoxyguanosine. dGMP + H2O <=> Deoxyguanosine + Orthophosphate (R01968, EC 3.1.3.5). Catalysed by 5'/3'-nucleotidase: umpG.
* dGMP <=> dGDP. ATP + dGMP <=> ADP + dGDP (R02090, EC 2.7.4.8). Catalysed by guanylate kinase: gmk.
* N6-Succino-2-amino-2'-deoxyadenylate => dZMP. N6-Succino-2-amino-2'-deoxyadenylate <=> dZMP + Fumarate (R12851, EC 4.3.2.2). Catalysed by adenylosuccinate lyase: purB.
* dZMP => dZDP. dZMP + ATP <=> dZDP + ADP (R12852, EC 2.7.4.8). Catalysed by guanylate kinase: gmk.
* dZDP => dZTP. dZDP + ATP <=> dZTP + ADP (R12853, EC 2.7.4.6). Catalysed by nucleoside-diphosphate kinase: ndk.
* GTP => Guanosine 3'-diphosphate 5'-triphosphate. ATP + GTP <=> AMP + Guanosine 3'-diphosphate 5'-triphosphate (R00429, EC 2.7.6.5). Catalysed by GTP diphosphokinase / guanosine-3',5'-bis(diphosphate) 3'-diphosphatase: spoT (CVULP_0449).
* Guanosine 3',5'-bis(diphosphate) <=> GDP. Guanosine 3',5'-bis(diphosphate) + H2O <=> GDP + Diphosphate (R00336, EC 3.1.7.2). Catalysed by GTP diphosphokinase / guanosine-3',5'-bis(diphosphate) 3'-diphosphatase: spoT.
* IDP <=> ITP. ATP + IDP <=> ADP + ITP (R00722, EC 2.7.4.6). Catalysed by nucleoside-diphosphate kinase: ndk.
* dIDP <=> dITP. ATP + dIDP <=> ADP + dITP (R03530, EC 2.7.4.6). Catalysed by nucleoside-diphosphate kinase: ndk.
* 3'-AMP => Adenosine. 3'-AMP + H2O <=> Adenosine + Orthophosphate (R01562, EC 3.1.3.6). Catalysed by 5'/3'-nucleotidase: umpG.
* Guanosine 3'-phosphate => Guanosine. Guanosine 3'-phosphate + H2O <=> Guanosine + Orthophosphate (R02148, EC 3.1.3.6). Catalysed by 5'/3'-nucleotidase: umpG.
* Sulfate => Adenylyl sulfate. ATP + Sulfate <=> Diphosphate + Adenylyl sulfate (R00529, EC 2.7.7.4). Catalysed by sulfate adenylyltransferase: sat (CVULP_1316).

## Modules complete in this genome
* Adenine ribonucleotide biosynthesis, IMP => ADP,ATP (M00049)
* Guanine ribonucleotide biosynthesis, IMP => GDP,GTP (M00050)
* Deoxyribonucleotide biosynthesis, ADP/GDP/CDP/UDP => dATP/dGTP/dCTP/dUTP (M00053)
* PRPP biosynthesis, ribose-5P => PRPP (M00005)
